Organism: Candidatus Mcinerneyibacterium aminivorans. Proteins placed by automatic annotation (unreviewed entries).

Member: phosphatidylglycerol--prolipoprotein diacylglyceryl transferase (EC 2.5.1.145). Genes: lgt (FXF47_03120, A0A5D0MJ98)
  L-cysteinyl-[prolipoprotein] + a 1,2-diacyl-sn-glycero-3-phospho-(1'-sn-glycerol) = an S-1,2-diacyl-sn-glyceryl-L-cysteinyl-[prolipoprotein] + sn-glycerol 1-phosphate + H(+) [RHEA:56712]

Pathway: lipoprotein biosynthesis (diacylglyceryl transfer) (protein modification) in Candidatus Mcinerneyibacterium aminivorans.
